Tnni3
Organism: Rattus norvegicus (translated from human by orthology)
Evidence: text mining, prediction, high-throughput screens or automatic expansion of pathway diagrams; not curated as such by hand
Identifier: P23693
Protein name: Troponin I, cardiac muscle

Text-mined or predicted regulation:
1. Phosphorylation at Ser24 by Src [RLIMS-P; PMID 18550549]
2. Phosphorylation at Ser78 by Prkcb [KEA; PMID 17570479]; Rps6ka3 [KEA; PMID 17570479]